Pathway: Toxoplasmosis - Gorilla gorilla gorilla (western lowland gorilla)
KEGG pathway ggo05145
Organism: Gorilla gorilla gorilla (western lowland gorilla) (Eukaryotes > Animals > Mammals > Primates)
Derived from the reference map by orthology, which does not show that the pathway is active here.
Class: Human Diseases > Infectious disease: parasitic

## Interactions and regulation (reference wiring, genes placed by orthology)
  IFNG binds IFNGR1/IFNGR2.
  IFNGR1/IFNGR2 binds JAK1/JAK2.
  JAK1/JAK2 activates STAT1 by phosphorylation.
  STAT1 activates CIITA.
  STAT1 induces expression of IRGM and NOS2.
  CIITA induces expression of 101128237 [MHC2] group (101128237 [MHC2], 101131235 [MHC2], 101132303 [MHC2], 101133052 [MHC2], 101133995 [MHC2], 101134815 [MHC2], 101137108 [MHC2], 101139685 [MHC2], MHC-DMB, 101140641 [MHC2], 101141025 [MHC2], 101141395 [MHC2], 109027175 [MHC2], 115934980 [MHC2], 115935014 [MHC2], 134758703 [MHC2]).
  LY96 binds TLR4.
  TLR4 activates MYD88.
  MYD88 activates IRAK1/IRAK4.
  IRAK1/IRAK4 activates TRAF6.
  TRAF6 activates the complex of TAB1/TAB2 + MAP3K7.
  SOCS1 inhibits JAK1/JAK2 by binding.
  LAMC1 group (LAMC1, LAMB1, LAMA2, LAMA1, LAMA5, LAMA3, LAMA4, LAMB2, LAMB3, LAMB4, LAMC2, LAMC3) binds ITGA6/ITGB1.
  HSPA8 group (HSPA8, HSPA1A, HSPA1L, HSPA2, HSPA6, 101129102 [HSPA1_6_8], 101131586 [HSPA1_6_8]) binds TLR2.
  TLR2 activates MYD88.
  MAP3K7 activates MAP2K3/MAP2K6 and CHUK group (CHUK, IKBKB, IKBKG, 115932121 [IKBKG]) by phosphorylation.
  MAP3K7 indirectly activates MAPK8/MAPK10/MAPK9 and MAPK3/MAPK1 by phosphorylation.
  MAP2K3/MAP2K6 activates MAPK12 group (MAPK12, MAPK11, MAPK13, MAPK14) by phosphorylation.
  CHUK group phosphorylates NFKBIA/NFKBIB.
  NFKBIA/NFKBIB dissociates from NFKB1/RELA.
  NFKB1/RELA induces expression of NOS2, IL12A/IL12B, TNF, BCL2/BCL2L1 and BIRC3 group (BIRC3, BIRC2, XIAP, BIRC7, 101127012 [XIAP]).
  BIRC3 group inhibits CASP9 and CASP3.
  CASP9 activates CASP3.
  TNF binds TNFRSF1A.
  TNFRSF1A indirectly activates CASP8.
  CASP8 activates CASP3.
  CD40LG binds CD40.
  CD40 indirectly induces expression of IL12A/IL12B.
  GNAI3 group (GNAI3, GNAI2, GNAI1, GNAO1) indirectly activates PIK3CG/PIK3R6/PIK3R5.
  PIK3CG/PIK3R6/PIK3R5 activates PDPK1/101147811 [PDPK1] via Phosphatidylinositol-3,4,5-trisphosphate.
  PDPK1/101147811 [PDPK1] activates AKT2/AKT3/AKT1 by phosphorylation.
  AKT2/AKT3/AKT1 inhibits BAD by phosphorylation.
  CYCS group (CYCS, 101126237 [CYC], 101129170 [CYC], 101146129 [CYC], 101152462 [CYC], 109023149 [CYC], 109025909 [CYC], 109027916 [CYC], 115932158 [CYC], 115933428 [CYC], 129524120 [CYC], 129526136 [CYC], 129526436 [CYC], 129527250 [CYC]) activates CASP9.
  PPIF/115932634 [PPIF] activates CCR5.
  CCR5 activates GNAI3 group.
  GNAI3 group indirectly induces expression of IL12A/IL12B.
  ALOX5 is linked to Lipoxin A4 (relation type not given).
  IL10 binds IL10RA/IL10RB.
  IL10RA/IL10RB binds JAK1/TYK2.
  JAK1/TYK2 activates STAT3 by phosphorylation.
  STAT3 indirectly represses expression of IL12A/IL12B.

## Genes
  ALOX5 (101135686): arachidonate 5-lipoxygenase [K00461; EC 1.13.11.34]
  BAD (101151128): bcl2-associated agonist of cell death [K02158]
  BCL2 (101136123): apoptosis regulator Bcl-2 [K02161]
  CASP3 (101126742): caspase-3 isoform X1 [K02187; EC 3.4.22.56]
  NFKB1 (101153465): nuclear factor NF-kappa-B p105 subunit isoform X1 [K02580]
  NFKBIB (101149500): NF-kappa-B inhibitor beta isoform X1 [K02581]
  TNF (129534132): tumor necrosis factor [K03156]
  TNFRSF1A (101149216): tumor necrosis factor receptor superfamily member 1A [K03158]
  CD40 (101126651): tumor necrosis factor receptor superfamily member 5 isoform X2 [K03160]
  CD40LG (101152672): CD40 ligand isoform X1 [K03161]
  TRAF6 (101152087): TNF receptor-associated factor 6 [K03175; EC 2.3.2.27]
  HSPA8 (101128042): heat shock cognate 71 kDa protein [K03283]
  101129102: LOW QUALITY PROTEIN: heat shock 70 kDa protein 6 [K03283]
  101131586: heat shock 70 kDa protein 1 [K03283]
  HSPA1A (101134225): heat shock 70 kDa protein 1 [K03283]
  HSPA1L (101135640): heat shock 70 kDa protein 1-like isoform X2 [K03283]
  HSPA2 (101147203): heat shock-related 70 kDa protein 2 [K03283]
  HSPA6 (115932977): heat shock 70 kDa protein 6 [K03283]
  CCR5 (101153198): C-C chemokine receptor type 5 [K04180]
  MAPK3 (101135988): LOW QUALITY PROTEIN: mitogen-activated protein kinase 3 [K04371; EC 2.7.11.24]
  MAPK1 (101140164): mitogen-activated protein kinase 1 [K04371; EC 2.7.11.24]
  CASP8 (101138898): caspase-8 isoform X1 [K04398; EC 3.4.22.61]
  CASP9 (101130414): caspase-9 isoform X1 [K04399; EC 3.4.22.62]
  TAB1 (101138846): TGF-beta-activated kinase 1 and MAP3K7-binding protein 1 isoform X2 [K04403]
  TAB2 (101126531): TGF-beta-activated kinase 1 and MAP3K7-binding protein 2 [K04404]
  MAP3K7 (101144707): mitogen-activated protein kinase kinase kinase 7 isoform X2 [K04427; EC 2.7.11.25]
  MAP2K3 (101145420): dual specificity mitogen-activated protein kinase kinase 3 isoform X1 [K04432; EC 2.7.12.2]
  MAP2K6 (101142374): dual specificity mitogen-activated protein kinase kinase 6 [K04433; EC 2.7.12.2]
  MAPK8 (101124033): mitogen-activated protein kinase 8 isoform X2 [K04440; EC 2.7.11.24]
  MAPK10 (101133141): mitogen-activated protein kinase 10 isoform X1 [K04440; EC 2.7.11.24]
  MAPK9 (101152026): mitogen-activated protein kinase 9 isoform X1 [K04440; EC 2.7.11.24]
  MAPK12 (101134492): mitogen-activated protein kinase 12 isoform X1 [K04441; EC 2.7.11.24]
  MAPK11 (101134843): mitogen-activated protein kinase 11 [K04441; EC 2.7.11.24]
  MAPK13 (101148438): mitogen-activated protein kinase 13 isoform X3 [K04441; EC 2.7.11.24]
  MAPK14 (101152640): mitogen-activated protein kinase 14 isoform X1 [K04441; EC 2.7.11.24]
  JAK2 (101149427): tyrosine-protein kinase JAK2 isoform X1 [K04447; EC 2.7.10.2]
  AKT2 (101137723): RAC-beta serine/threonine-protein kinase isoform X1 [K04456; EC 2.7.11.1]
  AKT3 (101138019): RAC-gamma serine/threonine-protein kinase [K04456; EC 2.7.11.1]
  AKT1 (129526696): RAC-alpha serine/threonine-protein kinase [K04456; EC 2.7.11.1]
  CHUK (101137405): inhibitor of nuclear factor kappa-B kinase subunit alpha isoform X1 [K04467; EC 2.7.11.10]
  GNAO1 (101150695): guanine nucleotide-binding protein G(o) subunit alpha isoform X1 [K04534]
  BCL2L1 (101142025): bcl-2-like protein 1 isoform X1 [K04570]
  GNAI3 (101125616): guanine nucleotide-binding protein G(i) subunit alpha [K04630]
  GNAI2 (101150178): guanine nucleotide-binding protein G(I) subunit alpha-2 isoform X1 [K04630]
  GNAI1 (101154597): guanine nucleotide-binding protein G(i) subunit alpha-1 [K04630]
  IFNG (101151755): interferon gamma [K04687]
  STAT3 (101135038): signal transducer and activator of transcription 3 isoform X1 [K04692]
  SOCS1 (101131805): suppressor of cytokine signaling 1 [K04694]
  101127012: LOW QUALITY PROTEIN: baculoviral IAP repeat-containing protein 8 [K04725, K16061; EC 2.3.2.27]
  XIAP (101133804): E3 ubiquitin-protein ligase XIAP [K04725; EC 2.3.2.27]
  MYD88 (101141837): myeloid differentiation primary response protein MyD88 [K04729]
  IRAK1 (101140803): interleukin-1 receptor-associated kinase 1 isoform X1 [K04730; EC 2.7.11.1]
  IRAK4 (101141826): interleukin-1 receptor-associated kinase 4 isoform X1 [K04733; EC 2.7.11.1]
  NFKBIA (101128204): NF-kappa-B inhibitor alpha [K04734]
  RELA (101150285): transcription factor p65 [K04735]
  IFNGR1 (101150227): interferon gamma receptor 1 isoform X1 [K05132]
  IFNGR2 (101144355): interferon gamma receptor 2 [K05133]
  IL10RA (101153778): interleukin-10 receptor subunit alpha isoform X1 [K05134]
  IL10RB (101138228): interleukin-10 receptor subunit beta isoform X2 [K05135]
  LY96 (101129198): lymphocyte antigen 96 precursor [K05400]
  IL12A (101150677): interleukin-12 subunit alpha isoform X1 [K05406]
  IL12B (101141274): interleukin-12 subunit beta [K05425]
  IL10 (101130439): interleukin-10 [K05443]
  LAMC1 (101132251): laminin subunit gamma-1 [K05635]
  LAMB1 (101134136): laminin subunit beta-1 [K05636]
  LAMA2 (101141143): laminin subunit alpha-2 isoform X1 [K05637]
  LAMA1 (101143230): laminin subunit alpha-1 [K05637]
  ITGB1 (101142683): integrin beta-1 [K05719]
  LAMA5 (101124609): laminin subunit alpha-5 isoform X1 [K06240]
  LAMA3 (101132916): laminin subunit alpha-3 isoform X4 [K06240]
  LAMA4 (101146642): laminin subunit alpha-4 [K06241]
  LAMB2 (101131073): laminin subunit beta-2 [K06243]
  LAMB3 (101147168): laminin subunit beta-3 [K06244]
  LAMB4 (101134487): laminin subunit beta-4 isoform X1 [K06245]
  LAMC2 (101132608): laminin subunit gamma-2 [K06246]
  LAMC3 (101128153): laminin subunit gamma-3 [K06247]
  PDPK1 (101147096): 3-phosphoinositide-dependent protein kinase 1 isoform X1 [K06276; EC 2.7.11.1]
  101147811: LOW QUALITY PROTEIN: putative 3-phosphoinositide-dependent protein kinase 2 [K06276; EC 2.7.11.1]
  ITGA6 (101146479): integrin alpha-6 isoform X3 [K06485]
  101128237: MHC class II antigen [K06752]
  101131235: MHC class II antigen [K06752]
  101132303: MHC class II antigen [K06752]
  101133052: MHC class II antigen [K06752]
  101133995: MHC class II antigen [K06752]
  101134815: MHC class II antigen [K06752]
  101137108: MHC class II antigen [K06752]
  101139685: MHC class II antigen [K06752]
  MHC-DMB (101140024): HLA class II histocompatibility antigen, DM beta chain isoform X1 [K06752]
  101140641: MHC class II antigen [K06752]
  101141025: MHC class II antigen [K06752]
  101141395: MHC class II antigen [K06752]
  109027175: MHC class II antigen [K06752]
  115934980: HLA class II histocompatibility antigen, DRB1-1 beta chain-like [K06752]
  115935014: MHC class II antigen [K06752]
  134758703: MHC class II antigen [K06752]
  IKBKB (101141659): inhibitor of nuclear factor kappa-B kinase subunit beta isoform X1 [K07209; EC 2.7.11.10]
  IKBKG (101145841): NF-kappa-B essential modulator isoform X1 [K07210]
  115932121: NF-kappa-B essential modulator-like [K07210]
  CIITA (101129402): MHC class II transactivator isoform X4 [K08060; EC 2.7.11.1]
  101126237: LOW QUALITY PROTEIN: cytochrome c 2-like [K08738]
  101129170: cytochrome c-like [K08738]
  CYCS (101135431): cytochrome c [K08738]
  101146129: cytochrome c [K08738]
  101152462: cytochrome c-like [K08738]
  109023149: cytochrome c [K08738]
  109025909: cytochrome c [K08738]
  109027916: cytochrome c-like [K08738]
  115932158: cytochrome c-like [K08738]
  115933428: cytochrome c [K08738]
  129524120: cytochrome c [K08738]
  129526136: cytochrome c [K08738]
  129526436: cytochrome c [K08738]
  129527250: cytochrome c [K08738]
  PPIF (101128634): LOW QUALITY PROTEIN: peptidyl-prolyl cis-trans isomerase F, mitochondrial [K09565; EC 5.2.1.8]
  115932634: peptidyl-prolyl cis-trans isomerase F [K09565; EC 5.2.1.8]
  TLR2 (101128447): toll-like receptor 2 precursor [K10159]
  TLR4 (101148715): toll-like receptor 4 precursor [K10160]
  JAK1 (101133331): tyrosine-protein kinase JAK1 [K11217; EC 2.7.10.2]
  TYK2 (101129051): non-receptor tyrosine-protein kinase TYK2 isoform X1 [K11219; EC 2.7.10.2]
  STAT1 (101131770): signal transducer and activator of transcription 1-alpha/beta [K11220]
  LDLR (101124590): low-density lipoprotein receptor isoform X1 [K12473]
  NOS2 (101134923): nitric oxide synthase, inducible [K13241; EC 1.14.13.39]
  TGFB1 (101124474): transforming growth factor beta-1 proprotein isoform X2 [K13375]
  TGFB2 (101125504): transforming growth factor beta-2 proprotein isoform X2 [K13376]
  TGFB3 (101133741): transforming growth factor beta-3 proprotein [K13377]
  IRGM (101131816): immunity-related GTPase family M protein [K14139; EC 3.6.5.-]
  BIRC3 (101126938): baculoviral IAP repeat-containing protein 3 isoform X1 [K16060]
  BIRC2 (101127675): baculoviral IAP repeat-containing protein 2 isoform X1 [K16060]
  BIRC7 (101134711): baculoviral IAP repeat-containing protein 7 [K16061]
  PIK3CG (101153738): phosphatidylinositol 4,5-bisphosphate 3-kinase catalytic subunit gamma isoform [K21289; EC 2.7.1.153]
  PIK3R6 (101128094): phosphoinositide 3-kinase regulatory subunit 6 [K21290]
  PIK3R5 (101128463): phosphoinositide 3-kinase regulatory subunit 5 isoform X1 [K21290]
